NAD(+) biosynthesis in Caldimicrobium thiodismutans

Class: Cofactor biosynthesis. Proteins placed by automatic annotation (unreviewed entries).

Sub-pathway: iminoaspartate from L-aspartate (oxidase route)
Step 1 of 1: L-aspartate oxidase (EC 1.4.3.16). Genes: THC_0861 (A0A0U5AXS5)
  L-aspartate + O2 = iminosuccinate + H2O2 [RHEA:25876]

Sub-pathway: quinolinate from iminoaspartate
Step 1 of 1: quinolinate synthase (EC 2.5.1.72). Genes: nadA (THC_0026, A0A0U5ANM3)
  iminosuccinate + dihydroxyacetone phosphate = quinolinate + phosphate + 2 H2O + H(+) [RHEA:25888]

Sub-pathway: nicotinate D-ribonucleotide from quinolinate
Step 1 of 1: nicotinate-nucleotide diphosphorylase (carboxylating) (EC 2.4.2.19). Genes: THC_0312 (A0A0U4N0I3)
  nicotinate beta-D-ribonucleotide + CO2 + diphosphate = quinolinate + 5-phospho-alpha-D-ribose 1-diphosphate + 2 H(+) [RHEA:12733]

Sub-pathway: deamido-NAD(+) from nicotinate D-ribonucleotide
Step 1 of 1: nicotinate-nucleotide adenylyltransferase (EC 2.7.7.18). Genes: nadD (THC_0962, A0A0U5ANA8)
  nicotinate beta-D-ribonucleotide + ATP + H(+) = deamido-NAD(+) + diphosphate [RHEA:22860]

Sub-pathway: NAD(+) from deamido-NAD(+) (L-Gln route)
Step 1 of 1: NAD(+) synthase (glutamine-hydrolyzing) (EC 6.3.5.1). Genes: nadE (THC_0097, A0A0U5AES6)
  deamido-NAD(+) + L-glutamine + ATP + H2O = L-glutamate + AMP + diphosphate + NAD(+) + H(+) [RHEA:24384]
